Pathway: Biosynthesis of various plant secondary metabolites - Staphylococcus hsinchuensis
KEGG pathway shsi00999
Organism: Staphylococcus hsinchuensis (Prokaryotes > Bacteria > Bacilli > Staphylococcus)
Derived from the reference map by orthology, which does not show that the pathway is active here.
Only part of this genome's gene assignments is listed here.
Class: Metabolism > Biosynthesis of other secondary metabolites

[Reactions]
* L-Methionine => S-Adenosyl-L-methionine. Orthophosphate + Diphosphate + S-Adenosyl-L-methionine <=> ATP + L-Methionine + H2O (R00177, EC 2.5.1.6). Catalysed by S-adenosylmethionine synthetase: metK (QQM35_10035).
* 3-Dehydroshikimate => 3,5-Dehydroshikimate. 3-Dehydroshikimate + NADP+ <=> 3,5-Dehydroshikimate + NADPH + H+ (R12885, EC 1.1.1.25). Catalysed by shikimate dehydrogenase: aroE (QQM35_09105).
